MapMan bin: Redox homeostasis > thiol-based redox regulation > peroxiredoxin activities > type-2 peroxiredoxin (PrxII)
Species: Triticum turgidum
Database: MapMan bin assignment (PLAZA 5.0)
Identifier: 10.4.2.4
Parent bin: Redox homeostasis > thiol-based redox regulation > peroxiredoxin activities

Genes assigned to this bin (4):
TRITD3Av1G089000, TRITD3Bv1G091800, TRITD7Av1G212600, TRITD7Bv1G163680
